L-histidine degradation into L-glutamate in Tychaedon coryphoeus

Class: Amino-acid degradation. Proteins placed by automatic annotation (unreviewed entries).

Sub-pathway: N-formimidoyl-L-glutamate from L-histidine
Step 3 of 3: imidazolonepropionase (EC 3.5.2.7). Genes: Amdhd1 (CERCOR_R02395, A0A851QWW7)
  4-imidazolone-5-propanoate + H2O = N-formimidoyl-L-glutamate [RHEA:23660]

Not placed at a step:
Other members. Genes: Ftcd (CERCOR_R05817, A0A851R230)
